A KEGG organism pathway
Organism: Fusarium musae (Eukaryotes > Fungi > Ascomycetes > Sordariomycetes)
Derived from the reference map by orthology, which does not show that the pathway is active here.

Reaction sequence 1:
1) Acetyl-CoA <=> Acetoacetyl-CoA. 2 Acetyl-CoA <=> CoA + Acetoacetyl-CoA (R00238, EC 2.3.1.9). Catalysed by acetyl-CoA C-acetyltransferase: ERG10 (J7337_003800), J7337_004702.
2) Acetoacetyl-CoA + Acetyl-CoA => (S)-3-Hydroxy-3-methylglutaryl-CoA. (S)-3-Hydroxy-3-methylglutaryl-CoA + CoA <=> Acetyl-CoA + H2O + Acetoacetyl-CoA (R01978, EC 2.3.3.10). Catalysed by hydroxymethylglutaryl-CoA synthase: ERG13 (J7337_003853).
3) (S)-3-Hydroxy-3-methylglutaryl-CoA => (R)-Mevalonate. (R)-Mevalonate + CoA + 2 NADP+ <=> (S)-3-Hydroxy-3-methylglutaryl-CoA + 2 NADPH + 2 H+ (R02082, EC 1.1.1.34). Catalysed by hydroxymethylglutaryl-CoA reductase (NADPH): J7337_003723.
4) (R)-Mevalonate => (R)-5-Phosphomevalonate. ATP + (R)-Mevalonate <=> ADP + (R)-5-Phosphomevalonate (R02245, EC 2.7.1.36). Catalysed by mevalonate kinase: J7337_006564.
5) (R)-5-Phosphomevalonate => (R)-5-Diphosphomevalonate. ATP + (R)-5-Phosphomevalonate <=> ADP + (R)-5-Diphosphomevalonate (R03245, EC 2.7.4.2). Catalysed by phosphomevalonate kinase: J7337_004434.
6) (R)-5-Diphosphomevalonate => Isopentenyl diphosphate. ATP + (R)-5-Diphosphomevalonate <=> ADP + Orthophosphate + Isopentenyl diphosphate + CO2 (R01121, EC 4.1.1.33). Catalysed by diphosphomevalonate decarboxylase: J7337_006064.
7) Isopentenyl diphosphate <=> Dimethylallyl diphosphate (R01123, EC 5.3.3.2). Catalysed by isopentenyl-diphosphate Delta-isomerase: IDI1 (J7337_004457).

Reaction sequence 2:
1) Dimethylallyl diphosphate + Isopentenyl diphosphate => Geranyl diphosphate. Dimethylallyl diphosphate + Isopentenyl diphosphate <=> Diphosphate + Geranyl diphosphate (R01658, EC 2.5.1.1). Catalysed by farnesyl diphosphate synthase: J7337_002549; geranylgeranyl diphosphate synthase, type III: GGS2 (J7337_005029), J7337_005732.
2) Geranyl diphosphate + Isopentenyl diphosphate => trans,trans-Farnesyl diphosphate. Geranyl diphosphate + Isopentenyl diphosphate <=> Diphosphate + trans,trans-Farnesyl diphosphate (R02003, EC 2.5.1.10). Catalysed by farnesyl diphosphate synthase: J7337_002549; geranylgeranyl diphosphate synthase, type III: GGS2, J7337_005732.
3) trans,trans-Farnesyl diphosphate + Isopentenyl diphosphate => Geranylgeranyl diphosphate. trans,trans-Farnesyl diphosphate + Isopentenyl diphosphate <=> Diphosphate + Geranylgeranyl diphosphate (R02061, EC 2.5.1.29). Catalysed by geranylgeranyl diphosphate synthase, type III: GGS2, J7337_005732.

Further reactions:
* trans-Anhydromevalonate 5-phosphate => Isopentenyl phosphate. trans-Anhydromevalonate 5-phosphate <=> Isopentenyl phosphate + CO2 (R12895, EC 4.1.1.126). Catalysed by flavin prenyltransferase: PAD1 (J7337_001958).
* trans,trans-Farnesyl diphosphate => ditrans,polycis-Polyprenyl diphosphate. trans,trans-Farnesyl diphosphate + n Isopentenyl diphosphate <=> ditrans,polycis-Polyprenyl diphosphate + n Diphosphate (R05556, EC 2.5.1.87). Catalysed by ditrans,polycis-polyprenyl diphosphate synthase: J7337_001246; dehydrodolichyl diphosphate syntase complex subunit NUS1: J7337_000635.
* trans,trans-Farnesyl diphosphate => all-trans-Hexaprenyl diphosphate. trans,trans-Farnesyl diphosphate + 3 Isopentenyl diphosphate <=> all-trans-Hexaprenyl diphosphate + 3 Diphosphate (R09245, EC 2.5.1.83). Catalysed by hexaprenyl diphosphate synthase: J7337_010022.
* trans,trans-Farnesyl diphosphate => S-Farnesyl protein. trans,trans-Farnesyl diphosphate + Protein-cysteine <=> S-Farnesyl protein + Diphosphate (R09844, EC 2.5.1.58). Catalysed by protein farnesyltransferase subunit beta: RAM1 (J7337_008247); protein farnesyltransferase/geranylgeranyltransferase type-1 subunit alpha: J7337_006565.
* S-Farnesyl protein => Protein C-terminal S-farnesyl-L-cysteine. S-Farnesyl protein + H2O <=> Protein C-terminal S-farnesyl-L-cysteine + Peptide (R09845, EC 3.4.24.84). Catalysed by STE24 endopeptidase: J7337_006578; intramembrane prenyl-peptidase: J7337_005241.
* Protein C-terminal S-farnesyl-L-cysteine => Protein C-terminal S-farnesyl-L-cysteine methyl ester. S-Adenosyl-L-methionine + Protein C-terminal S-farnesyl-L-cysteine <=> S-Adenosyl-L-homocysteine + Protein C-terminal S-farnesyl-L-cysteine methyl ester (R04496, EC 2.1.1.100). Catalysed by protein-S-isoprenylcysteine O-methyltransferase: J7337_002355.
* Farnesylcysteine => 2-trans,6-trans-Farnesal. Farnesylcysteine + Oxygen + H2O <=> 2-trans,6-trans-Farnesal + L-Cysteine + Hydrogen peroxide (R09562, EC 1.8.3.5, 1.8.3.6). Catalysed by prenylcysteine oxidase / farnesylcysteine lyase: J7337_006720.
* Geranylgeranyl diphosphate => all-trans-Hexaprenyl diphosphate. Geranylgeranyl diphosphate + 2 Isopentenyl diphosphate <=> all-trans-Hexaprenyl diphosphate + 2 Diphosphate (R09246, EC 2.5.1.82). Catalysed by hexaprenyl diphosphate synthase: J7337_010022.

The pathway described above: Terpenoid backbone biosynthesis - Fusarium musae
KEGG pathway fmu00900
Class: Metabolism > Metabolism of terpenoids and polyketides

Terpenoids, also known as isoprenoids, are a large class of natural products consisting of isoprene (C5) units. There are two biosynthetic pathways, the mevalonate pathway and the non-mevalonate pathway or the MEP/DOXP pathway, for the terpenoid building blocks: isopentenyl diphosphate (IPP) and dimethylallyl diphosphate (DMAPP). The action of prenyltransferases then generates higher-order building blocks: geranyl diphosphate (GPP), farsenyl diphosphate (FPP), and geranylgeranyl diphosphate (GGPP), which are the precursors of monoterpenoids (C10), sesquiterpenoids (C15), and diterpenoids (C20), respectively. Condensation of these building blocks gives rise to the precursors of sterols (C30) and carotenoids (C40). The MEP/DOXP pathway is absent in higher animals and fungi, but in green plants the MEP/DOXP and mevalonate pathways co-exist in separate cellular compartments. The MEP/DOXP pathway, operating in the plastids, is responsible for the formation of essential oil monoterpenes and linalyl acetate, some sesquiterpenes, diterpenes, and carotenoids and phytol. The mevalonate pathway, operating in the cytosol, gives rise to triterpenes, sterols, and most sesquiterpenes.

Modules complete in this genome:
* C10-C20 isoprenoid biosynthesis, non-plant eukaryotes (M00367)
* C5 isoprenoid biosynthesis, mevalonate pathway (M00095)
